A KEGG organism pathway
Organism: Rhodoferax antarcticus (Prokaryotes > Bacteria > Betaproteobacteria > Rhodoferax)
Genes are placed on KEGG's reference pathway by orthology. The organism may not use every step.
Only part of this genome's gene assignments is listed here.

Reaction sequence 1
1. Acetyl-CoA <=> Acetyl phosphate. Acetyl-CoA + Orthophosphate <=> CoA + Acetyl phosphate (R00230, EC 2.3.1.8). Catalysed by phosphate acetyltransferase: RA876_05655; phosphate acetyltransferase: RA876_13785.
2. Acetyl phosphate <=> Acetate. ATP + Acetate <=> ADP + Acetyl phosphate (R00315, EC 2.7.2.1). Catalysed by acetate kinase: RA876_05660.

The pathway described above: Taurine and hypotaurine metabolism - Rhodoferax antarcticus
KEGG pathway rac00430
Class: Metabolism > Metabolism of other amino acids

Modules complete in this genome
- Phosphate acetyltransferase-acetate kinase pathway, acetyl-CoA => acetate (M00579)
